A KEGG organism pathway
Organism: Variovorax sp. PMC12 (Prokaryotes > Bacteria > Betaproteobacteria > Variovorax)
Derived from the reference map by orthology, which does not show that the pathway is active here.

Reactions
* Ethylbenzene => Styrene. Ethylbenzene <=> Styrene + 2 H+ (R05424, EC 1.14.12.12). Catalysed by naphthalene 1,2-dioxygenase ferredoxin component: C4F17_05675; naphthalene 1,2-dioxygenase ferredoxin reductase component: C4F17_05700.
* Ethylbenzene => (S)-1-Phenylethanol. Ethylbenzene + Oxygen + NADH + H+ <=> (S)-1-Phenylethanol + NAD+ + H2O (R05425, EC 1.14.12.12). Catalysed by naphthalene 1,2-dioxygenase ferredoxin component: C4F17_05675; naphthalene 1,2-dioxygenase ferredoxin reductase component: C4F17_05700.
* Acetophenone => 2-Hydroxyacetophenone. 2 Acetophenone + Oxygen <=> 2 2-Hydroxyacetophenone (R05427, EC 1.14.12.12). Catalysed by naphthalene 1,2-dioxygenase ferredoxin component: C4F17_05675; naphthalene 1,2-dioxygenase ferredoxin reductase component: C4F17_05700.
* Benzoylacetyl-CoA => Acetyl-CoA + Benzoyl-CoA. Benzoylacetyl-CoA + CoA <=> Benzoyl-CoA + Acetyl-CoA (R05506, EC 2.3.1.16). Catalysed by acetyl-CoA acyltransferase: C4F17_00775, C4F17_04585, C4F17_14975, C4F17_15210, C4F17_16475, C4F17_22880.
* (S)-1-Phenylethanol => Acetophenone. (S)-1-Phenylethanol + Oxygen + NADH + H+ <=> Acetophenone + NAD+ + 2 H2O (R05426, EC 1.14.12.12). Catalysed by naphthalene 1,2-dioxygenase ferredoxin component: C4F17_05675; naphthalene 1,2-dioxygenase ferredoxin reductase component: C4F17_05700.

This pathway is Ethylbenzene degradation - Variovorax sp. PMC12.
KEGG pathway vam00642
Class: Metabolism > Xenobiotics biodegradation and metabolism
